Organism: Lactuca sativa
Source: MapMan bin assignment (PLAZA 5.0)

Geranylgeranyltransferase (RGT) complex (3):
Lsat_1_v5_gn_2_73361, Lsat_1_v5_gn_6_106460, Lsat_1_v5_gn_6_29461

GDP-dissociation inhibitor (4):
Lsat_1_v5_gn_1_77261, Lsat_1_v5_gn_2_70621, Lsat_1_v5_gn_5_109740, Lsat_1_v5_gn_9_68561

Displacement factor (GDF) activities (16):
Lsat_1_v5_gn_1_36301, Lsat_1_v5_gn_3_125641, Lsat_1_v5_gn_3_20640, Lsat_1_v5_gn_4_95340, Lsat_1_v5_gn_5_128440, Lsat_1_v5_gn_5_133620, Lsat_1_v5_gn_5_149240, Lsat_1_v5_gn_5_173741, Lsat_1_v5_gn_5_72680, Lsat_1_v5_gn_6_74320, Lsat_1_v5_gn_7_115581, Lsat_1_v5_gn_8_103460, Lsat_1_v5_gn_8_13281, Lsat_1_v5_gn_8_84620, Lsat_1_v5_gn_9_31560, Lsat_1_v5_gn_9_60660

MapMan bin: Vesicle trafficking > post-Golgi trafficking > vesicle tethering > RAB-GTPase membrane association
Identifier: 22.3.4.4
Parent bin: Vesicle trafficking > post-Golgi trafficking > vesicle tethering
Child terms with annotated genes: Vesicle trafficking > post-Golgi trafficking > vesicle tethering > RAB-GTPase membrane association > RAB-GTPase geranylgeranyltransferase (RGT) complex (3); Vesicle trafficking > post-Golgi trafficking > vesicle tethering > RAB-GTPase membrane association > RAB-GTPase GDP-dissociation inhibitor (RAB-GDI) (4); Vesicle trafficking > post-Golgi trafficking > vesicle tethering > RAB-GTPase membrane association > RAB-GDI displacement factor (GDF) activities (16)
